Heme synthesis in Escherichia sp 4 1 40B
Subsystem of AGORA2 Escherichia sp 4 1 40B, a genome-scale metabolic model of Escherichia sp 4 1 40B, version 2.01. It holds 9 reactions and 8 genes.

- Fe2+ + Protoporphyrin -> 2 proton + Protoheme in the cytosol. Ferrochelatase, Cytosol, encoded by 457401.3.peg.2188.
- Farnesyl diphosphate + Water + Protoheme -> Heme O + Diphosphate in the cytosol. Heme O synthase (EC 2.5.1.-), encoded by 457401.3.peg.2238.
- L-Glutamate 1-semialdehyde <-> 5-Amino-4-oxopentanoate in the cytosol. glutamate-1-semialdehyde aminotransferase (EC 5.4.3.8), encoded by 457401.3.peg.3659.
- 2 5-Amino-4-oxopentanoate -> 2 Water + proton + Porphobilinogen in the cytosol. Porphobilinogen Synthase (EC 4.2.1.24), encoded by 457401.3.peg.2300.
- Water + 4 Porphobilinogen -> Hydroxymethylbilane + 4 Ammonium in the cytosol. Hydroxymethylbilane Synthase (EC 2.5.1.61, 4.3.1.8), encoded by 457401.3.peg.4589.
- Hydroxymethylbilane -> Water + Uroporphyrinogen III in the cytosol. Uroporphyrinogen-Iii Synthase (EC 4.2.1.75), encoded by 457401.3.peg.4588.
- 4 proton + Uroporphyrinogen III -> 4 Carbon dioxide + Coproporphyrinogen III in the cytosol. Uroporphyrinogen Decarboxylase (Uroporphyrinogen Iii) (EC 4.1.1.37), encoded by 457401.3.peg.4740.
- Coproporphyrinogen III + 2 proton + O2 -> 2 Carbon dioxide + 2 Water + Protoporphyrinogen IX in the cytosol. Coproporphyrinogen Oxidase (O2 Required) (EC 1.3.3.3), encoded by 457401.3.peg.958.
- UroporphyrinogenI + 4 proton -> 4 Carbon dioxide + Coproporphyrinogen I in the cytosol. uroporphyrinogen decarboxylase (uroporphyrinogen I) (EC 4.1.1.37), encoded by 457401.3.peg.4740.